MapMan bin: RNA processing > RNA surveillance > exosome complex > associated co-factor activities
Species: Secale cereale
Database: MapMan bin assignment (PLAZA 5.0)
Identifier: 16.4.1.2
Parent bin: RNA processing > RNA surveillance > exosome complex
Child terms with annotated genes: RNA processing > RNA surveillance > exosome complex > associated co-factor activities > exoribonuclease (RRP6L) (3); RNA processing > RNA surveillance > exosome complex > associated co-factor activities > exoribonuclease (Dis3/RRP44) (1); RNA processing > RNA surveillance > exosome complex > associated co-factor activities > Nuclear Exosome Targeting (NEXT) activation complex (7); RNA processing > RNA surveillance > exosome complex > associated co-factor activities > RNA degradation surveillance factor (SOP1) (1); RNA processing > RNA surveillance > exosome complex > associated co-factor activities > poly(A) RNA polymerase (TRF4) (1); RNA processing > RNA surveillance > exosome complex > associated co-factor activities > SUPERKILLER (SKI) regulation complex (7); RNA processing > RNA surveillance > exosome complex > associated co-factor activities > regulatory cofactor (RST1) (1); RNA processing > RNA surveillance > exosome complex > associated co-factor activities > regulatory cofactor (RIPR) (1)

RNA processing > RNA surveillance > exosome complex > associated co-factor activities > exoribonuclease (RRP6L) (3):
- GWHGASIY007985
- GWHGASIY037871
- GWHGASIY001791

RNA processing > RNA surveillance > exosome complex > associated co-factor activities > exoribonuclease (Dis3/RRP44) (1):
- GWHGASIY029809

RNA processing > RNA surveillance > exosome complex > associated co-factor activities > Nuclear Exosome Targeting (NEXT) activation complex (7):
- GWHGASIY003502
- GWHGASIY017865
- GWHGASIY018731
- GWHGASIY018761
- GWHGASIY023135
- GWHGASIY023144
- GWHGASIY025526

RNA processing > RNA surveillance > exosome complex > associated co-factor activities > RNA degradation surveillance factor (SOP1) (1):
GWHGASIY001317

RNA processing > RNA surveillance > exosome complex > associated co-factor activities > poly(A) RNA polymerase (TRF4) (1):
- GWHGASIY015774

RNA processing > RNA surveillance > exosome complex > associated co-factor activities > SUPERKILLER (SKI) regulation complex (7):
- GWHGASIY002719
- GWHGASIY005235
- GWHGASIY011925
- GWHGASIY011926
- GWHGASIY019588
- GWHGASIY034648
- GWHGASIY034932

RNA processing > RNA surveillance > exosome complex > associated co-factor activities > regulatory cofactor (RST1) (1):
- GWHGASIY007057

RNA processing > RNA surveillance > exosome complex > associated co-factor activities > regulatory cofactor (RIPR) (1):
- GWHGASIY004928
